MapMan bin: Chromatin organisation > post-translational histone modification > PRC1 bifunctional histone ubiquitination and methylation reader complex > core components > regulatory component EMF1
Species: Tarenaya hassleriana
Database: MapMan bin assignment (PLAZA 5.0)
Identifier: 12.3.6.1.3
Parent bin: Chromatin organisation > post-translational histone modification > PRC1 bifunctional histone ubiquitination and methylation reader complex > core components

Genes assigned to this bin (2):
- THA.LOC104799199
- THA.LOC104814779
